# Fatty acid degradation - Polaribacter huanghezhanensis
KEGG pathway phg00071
Organism: Polaribacter huanghezhanensis (Prokaryotes > Bacteria > Bacteroidota > Polaribacter)
The steps and any description are KEGG's general ones. This genome's genes are matched to them by orthology.
Class: Metabolism > Lipid metabolism

## Reactions
  (S)-3-Hydroxyhexadecanoyl-CoA <=> 3-Oxopalmitoyl-CoA. (S)-3-Hydroxyhexadecanoyl-CoA + NAD+ <=> 3-Oxopalmitoyl-CoA + NADH + H+ (R04737, EC 1.1.1.35). Catalysed by 3-hydroxyacyl-CoA dehydrogenase: fadN (KCTC32516_01539).
  3-Oxopalmitoyl-CoA <=> Tetradecanoyl-CoA + Acetyl-CoA. Tetradecanoyl-CoA + Acetyl-CoA <=> CoA + 3-Oxopalmitoyl-CoA (R03991, EC 2.3.1.16). Catalysed by acetyl-CoA acyltransferase: fadA (KCTC32516_01538).
  (S)-3-Hydroxytetradecanoyl-CoA <=> 3-Oxotetradecanoyl-CoA. (S)-3-Hydroxytetradecanoyl-CoA + NAD+ <=> 3-Oxotetradecanoyl-CoA + NADH (R04739, EC 1.1.1.35). Catalysed by 3-hydroxyacyl-CoA dehydrogenase: fadN.
  3-Oxotetradecanoyl-CoA <=> Lauroyl-CoA + Acetyl-CoA. Lauroyl-CoA + Acetyl-CoA <=> CoA + 3-Oxotetradecanoyl-CoA (R03858, EC 2.3.1.16). Catalysed by acetyl-CoA acyltransferase: fadA.
  (S)-3-Hydroxydodecanoyl-CoA <=> 3-Oxododecanoyl-CoA. (S)-3-Hydroxydodecanoyl-CoA + NAD+ <=> 3-Oxododecanoyl-CoA + NADH + H+ (R04741, EC 1.1.1.35). Catalysed by 3-hydroxyacyl-CoA dehydrogenase: fadN.
  3-Oxododecanoyl-CoA <=> Decanoyl-CoA + Acetyl-CoA. Decanoyl-CoA + Acetyl-CoA <=> CoA + 3-Oxododecanoyl-CoA (R04742, EC 2.3.1.16). Catalysed by acetyl-CoA acyltransferase: fadA.
  (S)-Hydroxydecanoyl-CoA <=> 3-Oxodecanoyl-CoA. (S)-Hydroxydecanoyl-CoA + NAD+ <=> 3-Oxodecanoyl-CoA + NADH + H+ (R04743, EC 1.1.1.35). Catalysed by 3-hydroxyacyl-CoA dehydrogenase: fadN.
  3-Oxodecanoyl-CoA <=> Octanoyl-CoA + Acetyl-CoA. Octanoyl-CoA + Acetyl-CoA <=> CoA + 3-Oxodecanoyl-CoA (R03778, EC 2.3.1.16). Catalysed by acetyl-CoA acyltransferase: fadA.
  (S)-3-Hydroxyoctanoyl-CoA <=> 3-Oxooctanoyl-CoA. (S)-3-Hydroxyoctanoyl-CoA + NAD+ <=> 3-Oxooctanoyl-CoA + NADH + H+ (R04745, EC 1.1.1.35). Catalysed by 3-hydroxyacyl-CoA dehydrogenase: fadN.
  3-Oxooctanoyl-CoA <=> Hexanoyl-CoA + Acetyl-CoA. Hexanoyl-CoA + Acetyl-CoA <=> CoA + 3-Oxooctanoyl-CoA (R04747, EC 2.3.1.16). Catalysed by acetyl-CoA acyltransferase: fadA.
  (S)-Hydroxyhexanoyl-CoA <=> 3-Oxohexanoyl-CoA. (S)-Hydroxyhexanoyl-CoA + NAD+ <=> 3-Oxohexanoyl-CoA + NADH + H+ (R04748, EC 1.1.1.35). Catalysed by 3-hydroxyacyl-CoA dehydrogenase: fadN.
  3-Oxohexanoyl-CoA <=> Butanoyl-CoA + Acetyl-CoA. Acetyl-CoA + Butanoyl-CoA <=> CoA + 3-Oxohexanoyl-CoA (R01177, EC 2.3.1.16, 2.3.1.9). Catalysed by acetyl-CoA C-acetyltransferase: phaA (KCTC32516_01650); acetyl-CoA acyltransferase: fadA.
  (S)-3-Hydroxybutanoyl-CoA <=> Acetoacetyl-CoA. (S)-3-Hydroxybutanoyl-CoA + NAD+ <=> Acetoacetyl-CoA + NADH + H+ (R01975, EC 1.1.1.35). Catalysed by 3-hydroxyacyl-CoA dehydrogenase: fadN.
  Acetoacetyl-CoA <=> Acetyl-CoA. 2 Acetyl-CoA <=> CoA + Acetoacetyl-CoA (R00238, EC 2.3.1.16, 2.3.1.9). Catalysed by acetyl-CoA C-acetyltransferase: phaA; acetyl-CoA acyltransferase: fadA.
  Hexadecanoic acid <=> Palmitoyl-CoA. ATP + Hexadecanoic acid + CoA <=> AMP + Palmitoyl-CoA + Diphosphate (R01280, EC 6.2.1.3). Catalysed by long-chain-fatty-acid---CoA ligase: KCTC32516_02147, KCTC32516_02148.
  Glutaryl-CoA => Crotonoyl-CoA. Glutaryl-CoA + FAD <=> FADH2 + Crotonoyl-CoA + CO2 (R02487, EC 1.3.8.6). Catalysed by glutaryl-CoA dehydrogenase: mmgC_1 (KCTC32516_00881).
  Aldehyde <=> Fatty acid. Aldehyde + NAD+ + H2O <=> Fatty acid + NADH + H+ (R00631, EC 1.2.1.3). Catalysed by aldehyde dehydrogenase (NAD+): alkH (KCTC32516_01174).
  Fatty acid => omega-Hydroxy fatty acid. Fatty acid + Oxygen + 2 Reduced rubredoxin + 2 H+ <=> omega-Hydroxy fatty acid + 2 Oxidized rubredoxin + H2O (R01347, EC 1.14.15.3). Catalysed by alkane 1-monooxygenase: alkB1 (KCTC32516_01175).
  Reduced rubredoxin + Alkane => Primary alcohol + Oxidized rubredoxin. Alkane + 2 Reduced rubredoxin + Oxygen + 2 H+ <=> 2 Oxidized rubredoxin + Primary alcohol + H2O (R02281, EC 1.14.15.3). Catalysed by alkane 1-monooxygenase: alkB1.

## Modules complete in this genome
  beta-Oxidation, acyl-CoA synthesis (M00086)
